A KEGG organism pathway
Organism: Shewanella benthica (Prokaryotes > Bacteria > other Gammaproteobacteria > Shewanella)
Projected from a reference pathway through KEGG orthologs, so not all of it need apply to this organism.

## Reactions
- 5-Carboxy-2-pentenoyl-CoA => (3S)-3-Hydroxyadipyl-CoA. 5-Carboxy-2-pentenoyl-CoA + H2O <=> (3S)-3-Hydroxyadipyl-CoA (R06942, EC 4.2.1.17). Catalysed by 3-hydroxyacyl-CoA dehydrogenase / enoyl-CoA hydratase / 3-hydroxybutyryl-CoA epimerase: yfcX (SHEWBE_2209); 3-hydroxyacyl-CoA dehydrogenase / enoyl-CoA hydratase / 3-hydroxybutyryl-CoA epimerase / enoyl-CoA isomerase: fadB (SHEWBE_0597).
- (3S)-3-Hydroxyadipyl-CoA => 3-Oxoadipyl-CoA. (3S)-3-Hydroxyadipyl-CoA + NAD+ <=> 3-Oxoadipyl-CoA + NADH + H+ (R06941, EC 1.1.1.35). Catalysed by 3-hydroxyacyl-CoA dehydrogenase / enoyl-CoA hydratase / 3-hydroxybutyryl-CoA epimerase: yfcX; 3-hydroxyacyl-CoA dehydrogenase / enoyl-CoA hydratase / 3-hydroxybutyryl-CoA epimerase / enoyl-CoA isomerase: fadB.

This pathway is Caprolactam degradation - Shewanella benthica.
KEGG pathway sbk00930
Class: Metabolism > Xenobiotics biodegradation and metabolism
